L-arginine degradation via ADI pathway in Actinomadura verrucosospora

Class: Amino-acid degradation. Proteins placed by automatic annotation (unreviewed entries).

Sub-pathway: carbamoyl phosphate from L-arginine
Step 1 of 2: arginine deiminase (EC 3.5.3.6). Genes: arcA (ACTIVE_5235, A0A7D3W0P9)
  L-arginine + H2O = L-citrulline + NH4(+) [RHEA:19597]
